A KEGG organism pathway
Organism: Gemmata massiliana (Prokaryotes > Bacteria > Planctomycetota > Gemmata)
The steps and any description are KEGG's general ones. This genome's genes are matched to them by orthology.

## Genes
SOIL9_12550: peptidyl-prolyl cis-trans isomerase : Peptidyl-prolyl cis-trans isomerase, cyclophilin type OS=Fimbriimonas ginsengisoli Gsoil 348 GN=OP10G_4301 PE=3 SV=1: Pro_isomerase [K03767; EC 5.2.1.8]

Name of this pathway: Viral life cycle - HIV-1 - Gemmata massiliana
KEGG pathway gms03250
Class: Genetic Information Processing > Information processing in viruses
